# Nutrient uptake > metal homeostasis > iron > regulation > iron uptake regulator (FIT)

Organism: Populus trichocarpa
Source: MapMan bin assignment (PLAZA 5.0)

Genes assigned to this bin (1):
- LOC7491172 (transcription factor FER-LIKE IRON DEFICIENCY-INDUCED TRANSCRIPTION FACTOR)

Identifier: 25.4.2.1.5
Parent bin: Nutrient uptake > metal homeostasis > iron > regulation
